MapMan bin: Protein biosynthesis > translation elongation > eEF2 mRNA-translocation factor activity > regulatory eEF2 diphthamide-modification > diphthine methyl ester synthase (DPH5)
Species: Eragrostis curvula
Database: MapMan bin assignment (PLAZA 5.0)
Identifier: 17.5.2.2.5
Parent bin: Protein biosynthesis > translation elongation > eEF2 mRNA-translocation factor activity > regulatory eEF2 diphthamide-modification

Genes assigned to this bin (1):
- EJB05_06593
